Organism: Cytospora chrysosperma. Proteins placed by automatic annotation (unreviewed entries).

Sub-pathway: L-kynurenine from L-tryptophan
Step 2 of 2: arylformamidase (EC 3.5.1.9). Genes: VSDG_01689 (A0A423WH76)
  N-formyl-L-kynurenine + H2O = L-kynurenine + formate + H(+) [RHEA:13009]

Pathway: L-tryptophan degradation via kynurenine pathway (amino-acid degradation) in Cytospora chrysosperma.
